Reactions with no subsystem in unclassified Clostridiales 2 (metagenomic species pangenome msp_1261) (part 1 of 2)
Subsystem of Gut microbiome atlas model msp_1261, a genome-scale metabolic model of unclassified Clostridiales 2 (metagenomic species pangenome msp_1261). It holds 329 reactions.

- NADH + H2O2 + H+ => 2 H2O + NAD in the cytosol. NADH:hydrogen-peroxide oxidoreductase (EC 1.11.1.1), no gene assigned.
- Phosphate + PPi => H2O + Triphosphate in the cytosol. Triphosphate phosphohydrolase (EC 3.6.1.25, 3.6.1.1), no gene assigned.
- AMP + H+ + Triphosphate <=> ADP + PPi in the cytosol. adenylate kinase (Inorganic triphosphate) (EC 2.7.4.3), no gene assigned.
- H2O + Adenosine 3-5-bisphosphate => Phosphate + AMP + H+ in the cytosol. Adenosine 3',5'-bisphosphate 3'(2')-phosphohydrolase (EC 3.1.3.7), no gene assigned.
- ATP + D-Fructose => ADP + D-fructose-6-phosphate in the cytosol. ATP:D-fructose 6-phosphotransferase (EC 2.7.1.1, 2.7.1.4), no gene assigned.
- PPi + D-fructose-6-phosphate => Phosphate + H+ + D-fructose-1,6-bisphosphate in the cytosol. Pyrophosphate:D-fructose-6-phosphate 1-phosphotransferase (EC 2.7.1.90), no gene assigned.
- CTP + D-fructose-6-phosphate => CDP + D-fructose-1,6-bisphosphate in the cytosol. CTP:D-fructose-6-phosphate 1-phosphotransferase (EC 2.7.1.11), no gene assigned.
- Phosphoenolpyruvate + CDP => Pyruvate + CTP in the cytosol. CTP:pyruvate O2-phosphotransferase (EC 2.7.1.40), no gene assigned.
- H2O + Cystathionine <=> NH3 + Pyruvate + Homocysteine in the cytosol. Cystathionine L-homocysteine-lyase (deaminating) (EC 4.4.1.8), no gene assigned.
- CoA + Pyruvate + Oxidizedferredoxin => CO2 + Acetyl-CoA + H+ + Reducedferredoxin in the cytosol. rxn05938 (EC 1.2.7.1), no gene assigned.
- Acetyl-CoA + Maltose => CoA + Acetyl-maltose in the cytosol. Acetyl-CoA:maltose O-acetyltransferase (EC 2.3.1.79), no gene assigned.
- Acetyl-CoA + Bekanamycin => CoA + H+ + N6'-Acetylkanamycin-B in the cytosol. Acetyl-CoA:kanamycin-B N6'-acetyltransferase (EC 2.3.1.82), no gene assigned.
- Acetyl-CoA + beta-D-Galactoside => CoA + 6-Acetyl-beta-D-galactoside in the cytosol. Acyl-CoA:beta-D-galactoside 6-acetyltransferase (EC 2.3.1.18), no gene assigned.
- Acetyl-CoA + D-Glucose => CoA + 6-Acetyl-D-glucose in the cytosol. D-glucose O-acetyltransferase (EC 2.3.1.79), no gene assigned.
- Acetyl-CoA + Histone-L-lysine => CoA + Acetylhistone in the cytosol. Acetyl-CoA:histone acetyltransferase (EC 2.3.1.48), no gene assigned.
- 54.613 H2O + 59.98 ATP + 0.001787 NAD + 4.5e-05 NADH + 0.000335 NADPH + 0.000112 NADP + 0.000168 CoA + 0.01128 NH3 + 0.000223 FAD + 0.000223 Pyridoxal phosphate + 0.000223 S-Adenosyl-L-methionine + 0.000279 Acetyl-CoA + 0.2557 L-Glutamate + 0.000223 Heme + 0.003008 Mn2+ + 0.5953 Glycine + 0.003008 Zn2+ + 0.4991 L-Alanine + 0.2091 GTP + 0.3334 L-Lysine + 0.2342 L-Aspartate + 0.000223 GSH + 0.00376 Sulfate + 0.2874 L-Arginine + 0.1298 CTP + 0.2557 L-Glutamine + 0.2097 L-Serine + 0.000223 TPP + 0.003008 Cu2+ + 0.1493 L-Methionine + 0.1401 UTP + 0.004512 Ca2+ + 0.05523 L-Tryptophan + 0.18 L-Phenylalanine + 0.134 L-Tyrosine + 3.1e-05 Malonyl-CoA + 9.8e-05 Succinyl-CoA + 0.08899 L-Cysteine + 0.000223 Tetrahydrofolate + 0.004512 Cl- + 0.4378 L-Leucine + 0.02481 dATP + 0.03327 Putrescine + 0.0921 L-Histidine + 0.000223 5-10-Methylenetetrahydrofolate + 0.2148 L-Proline + 0.2342 L-Asparagine + 0.003008 Co2+ + 0.4119 L-Valine + 0.2465 L-Threonine + 0.000223 10-Formyltetrahydrofolate + 0.000223 Chorismate + 0.000223 Riboflavin + 0.02561 dGTP + 0.007519 Mg + 0.006744 Spermidine + 0.2823 L-Isoleucine + 0.000223 5-Methyltetrahydrofolate + 0.02561 dCTP + 0.02481 TTP + 0.000223 Siroheme + 5.5e-05 Bactoprenyl diphosphate + 0.006767 Fe2+ + 0.006767 fe3 + 0.001345 two linked disacharide tripeptide murein units (uncrosslinked, middle of chain) + 0.000605 two disacharide linked murein units, tripeptide crosslinked tetrapeptide (A2pm->D-ala) (middle of chain) + 0.005381 two linked disacharide tetrapeptide murein units (uncrosslinked, middle of chain) + 0.005448 two disacharide linked murein units, tetrapeptide corsslinked tetrapeptide (A2pm->D-ala) (middle of chain) + 0.000673 three disacharide linked murein units (tetrapeptide crosslinked tetrapeptide (A2pm->D-ala) & tetrapeptide corsslinked tetrapeptide (A2pm->D-ala)) (middle of chain) => 59.81 ADP + 58.8062 Phosphate + 0.7498 PPi + 59.81 H+ + Biomass in the cytosol. Biomass_Bacteria, no gene assigned.
- CO2 + H+ + Succinyl-CoA + Reducedferredoxin <=> CoA + 2-Oxoglutarate + Oxidizedferredoxin in the cytosol. 2-oxoglutarate synthase (rev) (EC 1.2.7.3), no gene assigned.
- 2-Oxoglutarate + 4-Hydroxy-L-glutamate <=> L-Glutamate + 4-Hydroxy-2-oxoglutarate in the cytosol. 4-Hydroxy-L-glutamate:2-oxoglutarate aminotransferase (EC 2.6.1.23, 2.6.1.1), no gene assigned.
- CoA + 2-Oxobutyrate + Oxidizedferredoxin <=> CO2 + H+ + Propionyl-CoA + Reducedferredoxin in the cytosol. 2-oxobutanoate:ferredoxin 2-oxidoreductase (CoA-propionylating) (EC 1.2.7.1, 1.2.7.2), no gene assigned.
- CoA + Pyruvate + FMN + H+ => CO2 + Acetyl-CoA + FMNH2 in the cytosol. PDH2 (EC 1.2.7.1), no gene assigned.
- 5-10-Methylenetetrahydrofolate + dUMP + FMNH2 <=> FMN + Tetrahydrofolate + dTMP in the cytosol. TMDSf (EC 2.1.1.45), no gene assigned.
- NAD + Tetrahydrofolate => NADH + 3 H+ + Folate in the cytosol. 5,6,7,8-Tetrahydrofolate:NAD+ oxidoreductase (EC 1.5.1.3), no gene assigned.
- NADP + Tetrahydrofolate => NADPH + 3 H+ + Folate in the cytosol. 5,6,7,8-Tetrahydrofolate:NADP+ oxidoreductase (EC 1.5.1.3), no gene assigned.
- H2O + Pyruvate + Glyceraldehyde3-phosphate => Phosphate + CO2 + 1-Deoxy-D-xylulose in the cytosol. Hypothetical enzyme, no gene assigned.
- L-Tyrosine + L-Cysteine + 1-Deoxy-D-xylulose => H2O + CO2 + NH3 + Pyruvate + 2 H+ + 4-Methyl-5--2-hydroxyethyl-thiazole + 4-Hydroxy-benzylalcohol in the cytosol. thiazole synthesis from xylulose, no gene assigned.
- Pyruvate + dCTP <=> Phosphoenolpyruvate + dCDP in the cytosol. rxn90004 (EC 2.7.1.40), no gene assigned.
- UDP + Phosphoenolpyruvate => Pyruvate + UTP in the cytosol. UTP:pyruvate O2-phosphotransferase (EC 2.7.1.40), no gene assigned.
- Pyruvate + TTP <=> Phosphoenolpyruvate + dTDP in the cytosol. rxn90005 (EC 2.7.1.40), no gene assigned.
- Phosphoenolpyruvate + IDP => Pyruvate + ITP in the cytosol. ITP:pyruvate O2-phosphotransferase (EC 2.7.1.40), no gene assigned.
- ITP + D-fructose-6-phosphate => IDP + D-fructose-1,6-bisphosphate in the cytosol. ITP:D-fructose-6-phosphate 1-phosphotransferase (EC 2.7.1.11), no gene assigned.
- AMP + ITP <=> ADP + IDP in the cytosol. adentylate kinase (ITP) (EC 2.7.4.3), no gene assigned.
- ITP + Sedoheptulose7-phosphate => IDP + Sedoheptulose 1,7-bisphosphate in the cytosol. ITP:Sedoheptulose 7-phosphate 1-phosphotransferase (EC 2.7.1.11), no gene assigned.
- UTP + D-fructose-6-phosphate => UDP + D-fructose-1,6-bisphosphate in the cytosol. UTP:D-fructose-6-phosphate 1-phosphotransferase (EC 2.7.1.11), no gene assigned.
- UTP + Sedoheptulose7-phosphate => UDP + Sedoheptulose 1,7-bisphosphate in the cytosol. UTP:Sedoheptulose 7-phosphate 1-phosphotransferase (EC 2.7.1.11), no gene assigned.
- UTP + N-Acetyl-D-glucosamine1-phosphate <=> PPi + UDP-N-acetyl-D-galactosamine in the cytosol. UDP-N-acetylglucosamine diphosphorylase (EC 2.7.7.23), no gene assigned.
- H2O + UDP-N-acetyl-D-galactosamine => UMP + N-Acetyl-D-galactosamine 1-phosphate in the cytosol. UDP-N-acetyl-D-galactosamine pyrophosphohydrolase (periplasm) (EC 3.6.1.45), no gene assigned.
- Undecaprenylphosphate + UDP-N-acetylmuramoyl-L-alanyl-D-glutamyl-L-lysyl-D-alanyl-D-alanine <=> UMP + N-acetylmuramoyl-L-alanyl-D-glutamyl-L-lysyl-D-alanyl-D-alanine-diphosphoundecaprenol in the cytosol. UDPMurAc(oyl-L-Ala-D-gamma-Glu-L-Lys-D-Ala-D-Ala):undecaprenyl- (EC 2.7.8.13), no gene assigned.
- UDP-N-acetylglucosamine + N-acetylmuramoyl-L-alanyl-D-glutamyl-L-lysyl-D-alanyl-D-alanine-diphosphoundecaprenol <=> UDP + Undecaprenyl-diphospho-N-acetylmuramoyl-(N-acetylglucosamine)-L-alanyl-D-glutamyl-L-lysyl-D-alanyl-D-alanine in the cytosol. UDP-N-acetylglucosamine-N-acetylmuramyl-(pentapeptide)pyrophosphoryl-undecaprenol N-acetylglucosamine transferase (EC 2.4.1.227), no gene assigned.
- NAD + 4-Hydroxy-benzylalcohol <=> NADH + H+ + p-Hydroxybenzaldehyde in the cytosol. 4-hydroxy-benzyl-alcohol dehydrogenase, no gene assigned.
- CTP + Sedoheptulose7-phosphate => CDP + Sedoheptulose 1,7-bisphosphate in the cytosol. CTP:Sedoheptulose 7-phosphate 1-phosphotransferase (EC 2.7.1.11), no gene assigned.
- CTP + 1,2-didodecanoyl-sn-glycerol 3-phosphate <=> PPi + CDP-1,2-didodecanoylglycerol in the cytosol. CDP-diacylglycerol synthetase (n-C12:0) (EC 2.7.7.41), no gene assigned.
- Glycerol-3-phosphate + CDP-1,2-didodecanoylglycerol <=> CMP + Phosphatidylglycerophosphate didodecanoyl in the cytosol. Phosphatidylglycerol synthase (n-C12:0) (EC 2.7.8.5), no gene assigned.
- CTP + 1,2-ditetradecanoyl-sn-glycerol 3-phosphate <=> PPi + CDP-1,2-ditetradecanoylglycerol in the cytosol. CDP-diacylglycerol synthetase (n-C14:0) (EC 2.7.7.41), no gene assigned.
- Glycerol-3-phosphate + CDP-1,2-ditetradecanoylglycerol <=> CMP + Phosphatidylglycerophosphate ditetradecanoyl in the cytosol. Phosphatidylglycerol synthase (n-C14:0) (EC 2.7.8.5), no gene assigned.
- CTP + 1,2-ditetradec-7-enoyl-sn-glycerol 3-phosphate <=> PPi + CDP-1,2-ditetradec-7-enoylglycerol in the cytosol. CDP-diacylglycerol synthetase (n-C14:1) (EC 2.7.7.41), no gene assigned.
- Glycerol-3-phosphate + CDP-1,2-ditetradec-7-enoylglycerol <=> CMP + Phosphatidylglycerophosphate ditetradec-7-enoyl in the cytosol. Phosphatidylglycerol synthase (n-C14:1) (EC 2.7.8.5), no gene assigned.
- CTP + 1,2-dihexadecanoyl-sn-glycerol 3-phosphate <=> PPi + CDP-1,2-dihexadecanoylglycerol in the cytosol. CDP-diacylglycerol synthetase (n-C16:0) (EC 2.7.7.41), no gene assigned.
- Glycerol-3-phosphate + CDP-1,2-dihexadecanoylglycerol => CMP + Phosphatidylglycerophosphate dihexadecanoyl in the cytosol. Phosphatidylglycerol synthase (n-C16:0) (EC 2.7.8.5), no gene assigned.
- CTP + 1,2-dihexadec-9-enoyl-sn-glycerol 3-phosphate <=> PPi + CDP-1,2-dihexadec-9-enoylglycerol in the cytosol. CDP-diacylglycerol synthetase (n-C16:1) (EC 2.7.7.41), no gene assigned.
- Glycerol-3-phosphate + CDP-1,2-dihexadec-9-enoylglycerol <=> CMP + Phosphatidylglycerophosphate dihexadec-9-enoyl in the cytosol. Phosphatidylglycerol synthase (n-C16:1) (EC 2.7.8.5), no gene assigned.
- CTP + 1,2-dioctadecanoyl-sn-glycerol 3-phosphate <=> PPi + CDP-1,2-dioctadecanoylglycerol in the cytosol. CDP-diacylglycerol synthetase (n-C18:0) (EC 2.7.7.41), no gene assigned.
- Glycerol-3-phosphate + CDP-1,2-dioctadecanoylglycerol <=> CMP + Phosphatidylglycerophosphate dioctadecanoyl in the cytosol. Phosphatidylglycerol synthase (n-C18:0) (EC 2.7.8.5), no gene assigned.
- CTP + 1,2-dioctadec-11-enoyl-sn-glycerol 3-phosphate <=> PPi + CDP-1,2-dioctadec-11-enoylglycerol in the cytosol. CDP-diacylglycerol synthetase (n-C18:1) (EC 2.7.7.41), no gene assigned.
- Glycerol-3-phosphate + CDP-1,2-dioctadec-11-enoylglycerol <=> CMP + Phosphatidylglycerophosphate dioctadec-11-enoyl in the cytosol. Phosphatidylglycerol synthase (n-C18:1) (EC 2.7.8.5), no gene assigned.
- CTP + flavodoxin (reduced) <=> H2O + dCTP + flavodoxin (oxidized) in the cytosol. ribonucleoside-triphosphate reductase (CTP) (flavodoxin), no gene assigned.
- NADPH + H+ + flavodoxin (oxidized) <=> NADP + flavodoxin (reduced) in the cytosol. flavodoxin reductase (NADPH) (EC 1.18.1.2), no gene assigned.
- ATP + flavodoxin (reduced) <=> H2O + dATP + flavodoxin (oxidized) in the cytosol. ribonucleoside-triphosphate reductase (ATP) (flavodoxin), no gene assigned.
- H+ + dATP + 3-Phosphoglycerate <=> dADP + 1,3-Bisphospho-D-glycerate in the cytosol. rxn90003 (EC 2.7.2.3), no gene assigned.
- H+ + 3-Phosphoglycerate + dGTP <=> 1,3-Bisphospho-D-glycerate + dGDP in the cytosol. rxn90002 (EC 2.7.2.3), no gene assigned.
- CTP + Mevalonic acid => CDP + 5-phosphomevalonate in the cytosol. mevalonate kinase (ctp) (EC 2.7.1.36), no gene assigned.
- CTP + L-Cysteine + 4-phosphopantothenate => Phosphate + H+ + CDP + (R)-4'-Phosphopantothenoyl-L-cysteine in the cytosol. phosphopantothenate-cysteine ligase (EC 6.3.2.5), no gene assigned.
- CTP + 1,2-diisoheptadecanoyl-sn-glycerol 3-phosphate <=> PPi + CDP-1,2-diisoheptadecanoylglycerol in the cytosol. isoheptadecanoyl-phosphatidate cytidylyltransferase (EC 2.7.7.41), no gene assigned.
- Glycerol-3-phosphate + CDP-1,2-diisoheptadecanoylglycerol => CMP + Diisoheptadecanoylphosphatidylglycerophosphate in the cytosol. isoheptadecanoyl-CDPdiacylglycerol:sn-glycerol-3-phosphate 3-phosphatidyltransferase (EC 2.7.8.5), no gene assigned.
- CTP + 1,2-dianteisoheptadecanoyl-sn-glycerol 3-phosphate <=> PPi + CDP-1,2-dianteisoheptadecanoylglycerol in the cytosol. anteisoheptadecanoyl-phosphatidate cytidylyltransferase (EC 2.7.7.41), no gene assigned.
- Glycerol-3-phosphate + CDP-1,2-dianteisoheptadecanoylglycerol => CMP + Dianteisoheptadecanoylphosphatidylglycerophosphate in the cytosol. anteisoheptadecanoyl-CDPdiacylglycerol:sn-glycerol-3-phosphate 3-phosphatidyltransferase (EC 2.7.8.5), no gene assigned.
- CTP + 1,2-diisotetradecanoyl-sn-glycerol 3-phosphate <=> PPi + CDP-1,2-diisotetradecanoylglycerol in the cytosol. isotetradecanoyl-phosphatidate cytidylyltransferase (EC 2.7.7.41), no gene assigned.
- Glycerol-3-phosphate + CDP-1,2-diisotetradecanoylglycerol => CMP + Diisotetradecanoylphosphatidylglycerophosphate in the cytosol. isotetradecanoyl-CDPdiacylglycerol:sn-glycerol-3-phosphate 3-phosphatidyltransferase (EC 2.7.8.5), no gene assigned.
- CTP + 1,2-diisopentadecanoyl-sn-glycerol 3-phosphate <=> PPi + CDP-1,2-diisopentadecanoylglycerol in the cytosol. isopentadecanoyl-phosphatidate cytidylyltransferase (EC 2.7.7.41), no gene assigned.
- Glycerol-3-phosphate + CDP-1,2-diisopentadecanoylglycerol => CMP + Diisopentadecanoylphosphatidylglycerophosphate in the cytosol. isopentadecanoyl-CDPdiacylglycerol:sn-glycerol-3-phosphate 3-phosphatidyltransferase (EC 2.7.8.5), no gene assigned.
- CTP + 1,2-dianteisopentadecanoyl-sn-glycerol 3-phosphate <=> PPi + CDP-1,2-dianteisopentadecanoylglycerol in the cytosol. anteisopentadecanoyl-phosphatidate cytidylyltransferase (EC 2.7.7.41), no gene assigned.
- Glycerol-3-phosphate + CDP-1,2-dianteisopentadecanoylglycerol => CMP + Dianteisopentadecanoylphosphatidylglycerophosphate in the cytosol. anteisopentadecanoyl-CDPdiacylglycerol:sn-glycerol-3-phosphate 3-phosphatidyltransferase (EC 2.7.8.5), no gene assigned.
- CTP + 1,2-diisohexadecanoyl-sn-glycerol 3-phosphate <=> PPi + CDP-1,2-diisohexadecanoylglycerol in the cytosol. isohexadecanoyl-phosphatidate cytidylyltransferase (EC 2.7.7.41), no gene assigned.
- Glycerol-3-phosphate + CDP-1,2-diisohexadecanoylglycerol => CMP + Diisohexadecanoylphosphatidylglycerophosphate in the cytosol. isohexadecanoyl-CDPdiacylglycerol:sn-glycerol-3-phosphate 3-phosphatidyltransferase (EC 2.7.8.5), no gene assigned.
- D-glucose-6-phosphate <=> D-fructose-6-phosphate in the cytosol. D-Glucose-6-phosphate ketol-isomerase (EC 5.3.1.9), no gene assigned.
- H2O + cellobiose 6-phoshate => D-Glucose + D-glucose-6-phosphate in the cytosol. 6-Phospho-beta-D-glucosyl-(1,4)-D-gluxose glucohydrolase (EC 3.2.1.86), no gene assigned.
- Maltose + Maltohexaose <=> D-Glucose + Maltoheptaose in the cytosol. Amylomaltase (maltohexaose) (EC 2.4.1.25), no gene assigned.
- ATP + D-Glucose => ADP + beta-D-Glucose 6-phosphate in the cytosol. Glucokinase (EC 2.7.1.2), no gene assigned.
- H2O + alpha-Methyl-D-glucoside <=> D-Glucose + Methanol in the cytosol. beta-glucosidase (methyl-alpha-D-glucoside) (EC 3.2.1.21), no gene assigned.
- H2O + beta-Methylglucoside <=> D-Glucose + Methanol in the cytosol. beta-glucosidase (EC 3.2.1.21), no gene assigned.
- H2O + Protein glutamate methyl ester <=> H+ + Methanol + Protein glutamate in the cytosol. Protein-L-glutamate-O4-methyl-ester acylhydrolase (EC 3.1.1.61), no gene assigned.
- S-Adenosyl-L-methionine + Protein glutamate => S-Adenosyl-homocysteine + Protein glutamate methyl ester in the cytosol. S-Adenosyl-L-methionine:protein-L-glutamate O-methyltransferase (EC 2.1.1.80), no gene assigned.
- 2 S-Adenosyl-L-methionine + UroporphyrinogenIII <=> 2 S-Adenosyl-homocysteine + 4 H+ + Sirohydrochlorin in the cytosol. uroporphyrinogen methyltransferase (EC 2.1.1.107), no gene assigned.
- Fe2+ + Sirohydrochlorin <=> 2 H+ + Siroheme in the cytosol. sirohydrochlorin ferrochelatase, no gene assigned.
- 2 S + Dethiobiotin => BIOT + H2S in the cytosol. Dethiobiotin:sulfur sulfurtransferase (EC 2.8.1.6), no gene assigned.
- ATP + H+ + BIOT + Apo-[acetyl-CoA carboxylase] => PPi + AMP + Holo-[acetyl-CoA carboxylase] in the cytosol. Biotin:apo-[acetyl-CoA:carbondioxide ligase (ADP-forming)] ligase (EC 6.3.4.15), no gene assigned.
- H2O + Arylsulfate => Sulfate + H+ + Phenol in the cytosol. Phenol sulfate sulfohydrolase (EC 3.1.6.1), no gene assigned.
- H2O + S-Ribosylhomocysteine => D-Ribose + Homocysteine in the cytosol. S-(5-deoxy-D-ribos-5-yl)-L-homocysteine homocysteine-lyase (EC 4.4.1.21), no gene assigned.
- H2O + Nebularine <=> D-Ribose + Purine in the cytosol. N-D-ribosylpurine ribohydrolase (EC 3.2.2.1), no gene assigned.
- Phosphate + H+ + Nebularine <=> Purine + Ribose 1-phosphate in the cytosol. Purine nucleoside:orthophosphate ribosyltransferase (EC 2.4.2.1), no gene assigned.
- Phosphate + N-D-Ribosylpyrimidine <=> Pyrimidine + Ribose 1-phosphate in the cytosol. Pyrimidine-nucleoside:orthophosphate alpha-D-ribosyltransferase (EC 2.4.2.2), no gene assigned.
- ATP + L-Serine + 2,3-Dihydroxybenzoate => ADP + Phosphate + H+ + 2,3-Dihydroxy-N-benzoyl-L-serine in the cytosol. 2,3-Dihydroxybenzoate:L-serine ligase (EC 6.3.2.14), no gene assigned.
- ATP + L-Serine + 2,3-Dihydroxybenzoate => PPi + AMP + 2,3-Dihydroxy-N-benzoyl-L-serine in the cytosol. 2,3-Dihydroxybenzoate:L-serine ligase (EC 6.3.2.14), no gene assigned.
- H2O + Lactose-6-phosphate => Phosphate + H+ + LACT in the cytosol. Lactose 6-phosphate galactohydrolase (EC 3.2.1.23), no gene assigned.
- H2O + LACT => D-Glucose + Galactose in the cytosol. Lactose galactohydrolase (EC 3.2.1.108, 3.2.1.23), no gene assigned.
- beta D-Galactose <=> Galactose in the cytosol. aldose-1-epimerase (EC 5.1.3.3), no gene assigned.
- H2O + N-Sulfo-D-glucosamine => Sulfate + GLUM in the cytosol. N-Sulfo-D-glucosamine sulfohydrolase (EC 3.10.1.1), no gene assigned.
- H2O + Pyrimidine 5'-nucleotide => 3 H+ + ribose-5-phosphate + Pyrimidine in the cytosol. Pyrimidine-5'-nucleotide phosphoribo(deoxyribo)hydrolase (EC 3.2.2.10), no gene assigned.
- TPP + Sedoheptulose7-phosphate <=> ribose-5-phosphate + 2-(1,2-Dihydroxyethyl)-TPP in the cytosol. D-Sedoheptulose-7-phosphate:thiamin diphosphate (EC 2.2.1.1), no gene assigned.
- TPP + D-Xylulose5-phosphate <=> Glyceraldehyde3-phosphate + 2-(1,2-Dihydroxyethyl)-TPP in the cytosol. D-xylulose-5-phosphate:thiamin diphosphate (EC 2.2.1.1, 2.2.1.3), no gene assigned.
- Glutaryl-CoA + Dihydrolipoamide <=> CoA + S-Glutaryldihydrolipoamide in the cytosol. Glutaryl-CoA:dihydrolipoamide S-succinyltransferase (EC 2.3.1.61), no gene assigned.
- H2O + Oleate => (R)-10-Hydroxystearate in the cytosol. (R)-10-Hydroxystearate 10-hydro-lyase (EC 4.2.1.53), no gene assigned.
- dTDPglucose <=> dTDP-galactose in the cytosol. dTDPglucose 4-epimerase (EC 5.1.3.2), no gene assigned.
- 2-Oxo-3-hydroxyisovalerate => ALCTT in the cytosol. 2-Acetolactate methylmutase (EC 5.4.99.3, 1.1.1.86), no gene assigned.
- H2O + 3'-Ribonucleotide => Phosphate + H+ + Ribonucleoside in the cytosol. 3'-Ribonucleotide phosphohydrolase (EC 3.1.3.6), no gene assigned.
- H2O + 2',3'-Cyclic nucleotide => Nucleoside 3'-phosphate in the cytosol. Nucleoside-2',3'-cyclic-phosphate 3'-nucleotidohydrolase (EC 3.1.4.16), no gene assigned.
- H2O + Galactosylglycerol => Glycerol + Galactose in the cytosol. Galactosylglycerol galactohydrolase (EC 3.2.1.23), no gene assigned.
- NAD + (S,S)-2,3-Butanediol <=> NADH + H+ + (S)-Acetoin in the cytosol. (S,S)-Butane-2,3-diol:NAD+ oxidoreductase (EC 1.1.1.76), no gene assigned.
- H2O + Digalactosylceramide => Galactose + Cerebroside in the cytosol. Digalactosylceramide galactohydrolase (EC 3.2.1.22), no gene assigned.
- H2O + N-Acetylmuramoyl-Ala <=> L-Alanine + N-Acetyl-D-muramoate in the cytosol. N-Acetylmuramoyl-Ala amidohydrolase (EC 3.5.1.28), no gene assigned.
- H2O + N-Acetylmuramoyl-Ala <=> L-Alanine + N-Acetylmuramate in the cytosol. N-Acetylmuramoyl-Ala amidohydrolase (EC 3.5.1.28), no gene assigned.
- H2O + Globoside => N-Acetyl-D-chondrosamine + Trihexosylceramide in the cytosol. Trihexosylceramide N-acetylhexosaminohydrolase (EC 3.2.1.52), no gene assigned.
- 3-Phospho-D-erythronate <=> H2O + Phosphoenol-4-deoxy-3-tetrulosonate in the cytosol. 3-Phospho-D-erythronate hydro-lyase (EC 4.2.1.11), no gene assigned.
- H2O + ATP + Selenomethionine <=> Phosphate + PPi + Se-Adenosylselenomethionine in the cytosol. ATP:L-methione S-adenosyltransferase (EC 2.5.1.6), no gene assigned.
- NADPH + H+ + GDP-4-oxo-L-rhamnose => NADP + GDP-L-rhamnose in the cytosol. dTDP-6-deoxy-L-mannose:NADP+ 4-oxidoreductase (EC 1.1.1.133), no gene assigned.
- NAD + 5beta-Cholestane-3alpha,7alpha,26-triol <=> NADH + H+ + 3alpha,7alpha-Dihydroxy-5beta-cholestan-26-al in the cytosol. rxn03282 (EC 1.1.1.1), no gene assigned.
- H2O + Selenocystathionine <=> NH3 + 2-Oxobutyrate + Selenocysteine in the cytosol. Selenocystathionine Lysteine-lyase (deaminating) (EC 4.4.1.1), no gene assigned.
- H2O + Se-Adenosylselenohomocysteine <=> Adenosine + Selenohomocysteine in the cytosol. Se-Adenosylselenohomocysteine hydrolase (EC 3.3.1.1), no gene assigned.
- H2O + GA1 => Galactose + GA2 in the cytosol. Gal-beta1->3GalNAc-beta1->4Gal-beta1->4Glc-beta1->1'Cer (EC 3.2.1.23), no gene assigned.
- H2O + GA2 => N-Acetyl-D-chondrosamine + LacCer in the cytosol. beta-D-Galactosyl-1,4-beta-D-glucosylceramide (EC 3.2.1.52), no gene assigned.
- H2O + GQ1 => Neu5Ac + GT1b in the cytosol. Acylneuraminyl hydrolase (EC 3.2.1.18), no gene assigned.
- H2O + GT1b => Neu5Ac + GD1b in the cytosol. rxn03467 (EC 3.2.1.18), no gene assigned.
- HCN + Thioglycol <=> H+ + Ethanol + Thiocyanate in the cytosol. Mercaptoethanol:cyanide sulfurtransferase (EC 2.8.1.2), no gene assigned.
- trans-3-Chloro-2-propene-1-ol => 2 H+ + 3-Chloroallyl aldehyde in the cytosol. rxn03548 (EC 1.1.1.1), no gene assigned.
- cis-3-Chloro-2-propene-1-ol => 2 H+ + 3-Chloroallyl aldehyde in the cytosol. rxn03549 (EC 1.1.1.1), no gene assigned.
- Isopentenyldiphosphate + all-trans-Hexaprenyl diphosphate => PPi + all-trans-Heptaprenyl diphosphate in the cytosol. trans-hexaprenyltranstransferase (EC 2.5.1.30), no gene assigned.
- Isopentenyldiphosphate + all-trans-Heptaprenyl diphosphate => PPi + Farnesylfarnesylgeraniol in the cytosol. rxn12008 (EC 2.5.1.-), no gene assigned.
- Isopentenyldiphosphate + Farnesylfarnesylgeraniol => PPi + Solanesyl diphosphate in the cytosol. (E)-octaprenyl-diphosphate:isopentenyl-diphosphate (EC 2.5.1.11), no gene assigned.
- Isopentenyldiphosphate + Solanesyl diphosphate => PPi + all trans Decaprenyl diphosphate in the cytosol. (E)-nonaprenyl-diphosphate:isopentenyl-diphosphatenonaprenyltranstransferase (EC 2.5.1.-), no gene assigned.
- Isopentenyldiphosphate + all trans Decaprenyl diphosphate => PPi + Bactoprenyl diphosphate in the cytosol. di-trans,poly-cis-decaprenyl-diphosphate:isopentenyl-diphosphate (EC 2.5.1.31), no gene assigned.
- Undecaprenyl-diphospho-N-acetylmuramoyl--N-acetylglucosamine-L-ala-D-glu-meso-2-6-diaminopimeloyl-D-ala-D-ala + two linked disacharide pentapeptide murein units (uncrosslinked, middle of chain) <=> Bactoprenyl diphosphate + three linked disacharide pentapeptide murein units (uncrosslinked, middle of chain) in the cytosol. murein polymerizing transglycosylase 2 (three linked units), no gene assigned.
- three linked disacharide pentapeptide murein units (uncrosslinked, middle of chain) <=> 2 D-Alanine + three disacharide linked murein units (pentapeptide crosslinked tetrapeptide (A2pm->D-ala) tetrapeptide corsslinked tetrapeptide (A2pm->D-ala)) (middle of chain) in the cytosol. murein crosslinking transpeptidase 1A:(A2pm->D-ala) (periplasm), no gene assigned.
- H2O + two disacharide linked murein units, pentapeptide crosslinked tetrapeptide (A2pm->D-ala) (middle of chain) <=> D-Alanine + two disacharide linked murein units, tetrapeptide corsslinked tetrapeptide (A2pm->D-ala) (middle of chain) in the cytosol. murein D,D-carboxypeptidase (murein5px4p) (periplasm) (EC 3.4.16.4), no gene assigned.
- H2O + three disacharide linked murein units (pentapeptide crosslinked tetrapeptide (A2pm->D-ala) tetrapeptide corsslinked tetrapeptide (A2pm->D-ala)) (middle of chain) <=> D-Alanine + three disacharide linked murein units (tetrapeptide crosslinked tetrapeptide (A2pm->D-ala) & tetrapeptide corsslinked tetrapeptide (A2pm->D-ala)) (middle of chain) in the cytosol. murein D,D-carboxypeptidase (murein5px4px4p) (periplasm) (EC 3.4.16.4), no gene assigned.
- H2O + two linked disacharide pentapeptide murein units (uncrosslinked, middle of chain) <=> D-Alanine + two linked disacharide pentapeptide and tetrapeptide murein units (uncrosslinked, middle of chain) in the cytosol. murein D,D-carboxypeptidase (murein5p5p) (periplasm) (EC 3.4.16.4), no gene assigned.
- H2O + two linked disacharide pentapeptide and tetrapeptide murein units (uncrosslinked, middle of chain) <=> D-Alanine + two linked disacharide tetrapeptide murein units (uncrosslinked, middle of chain) in the cytosol. murein D,D-carboxypeptidase (murein5p4p) (periplasm) (EC 3.4.16.4), no gene assigned.
- H2O + two linked disacharide pentapeptide and tripeptide murein units (uncrosslinked, middle of chain) <=> D-Alanine + two linked disacharide tetrapeptide and tripeptide murein units (uncrosslinked, middle of chain) in the cytosol. murein D,D-carboxypeptidase (murein5p3p) (periplasm) (EC 3.4.16.4), no gene assigned.
- H2O + two linked disacharide tetrapeptide murein units (uncrosslinked, middle of chain) <=> D-Alanine + two linked disacharide tetrapeptide and tripeptide murein units (uncrosslinked, middle of chain) in the cytosol. murein L,D-carboxypeptidase (murein4p4p) (periplasm) (EC 3.4.17.13), no gene assigned.
- H2O + two linked disacharide tetrapeptide and tripeptide murein units (uncrosslinked, middle of chain) <=> D-Alanine + two linked disacharide tripeptide murein units (uncrosslinked, middle of chain) in the cytosol. murein L,D-carboxypeptidase (murein4p3p) (periplasm) (EC 3.4.17.13), no gene assigned.
- H2O + two disacharide linked murein units, pentapeptide crosslinked tetrapeptide (A2pm->D-ala) (middle of chain) <=> two linked disacharide pentapeptide and tetrapeptide murein units (uncrosslinked, middle of chain) in the cytosol. murein D,D-endopeptidase (murein5px4p) (periplasm), no gene assigned.
- NADH + H+ + L-Sorbose => NAD + L-Iditol in the cytosol. L-iditol:NAD+ 2-oxidoreductase (EC 1.1.1.14), no gene assigned.
- H2O + 5'-Ribonucleotide => Phosphate + H+ + Ribonucleoside in the cytosol. 5'-ribonucleotide phosphohydrolase (EC 3.1.3.5), no gene assigned.
- ATP + CoA + H+ + fa1 => PPi + AMP + fa1coa in the cytosol. FACOAL140(ISO) (EC 6.2.1.3), no gene assigned.
- Glycerol-3-phosphate + 0.1 Palmitoyl-CoA + 0.03 strcoa + 0.03 Myristoyl-CoA + 0.07 fa11coa + 0.17 fa12coa + 0.01 fa1coa + 0.2 fa3coa + 0.34 fa4coa + 0.05 fa6coa <=> CoA + 0.01 1ag3p_BS in the cytosol. G3POA_BS (EC 2.3.1.15), no gene assigned.
- Glycerol-3-phosphate + 0.1 Palmitoyl-CoA + 0.03 strcoa + 0.03 Myristoyl-CoA + 0.07 Iso-C17:0 CoA + 0.17 Anteiso-C17:0 CoA + 0.01 Iso-C14:0 CoA + 0.2 Iso-C15:0 CoA + 0.34 Anteiso-C15:0 CoA + 0.05 Iso-C16:0 CoA <=> CoA + 0.01 1ag3p_BS in the cytosol. glycerol-3-phosphate O-acyltransferase (EC 2.3.1.15), no gene assigned.
- Glycerol-3-phosphate + fa1coa => CoA + 1-isotetradecanoyl-sn-glycerol 3-phosphate in the cytosol. isotetradecanoyl-glycerol-3-phosphate O-acyltransferase (EC 2.3.1.15), no gene assigned.
- fa1coa + 1-isotetradecanoyl-sn-glycerol 3-phosphate => CoA + 1,2-diisotetradecanoyl-sn-glycerol 3-phosphate in the cytosol. isotetradecanoyl-1-acylglycerol-3-phosphate O-acyltransferase (EC 2.3.1.51), no gene assigned.
- ATP + CoA + H+ + fa4 => PPi + AMP + fa4coa in the cytosol. FACOAL150(anteiso) (EC 6.2.1.3), no gene assigned.
- Glycerol-3-phosphate + fa4coa => CoA + 1-anteisopentadecanoyl-sn-glycerol 3-phosphate in the cytosol. anteisopentadecanoyl-glycerol-3-phosphate O-acyltransferase (EC 2.3.1.15), no gene assigned.
- fa4coa + 1-anteisopentadecanoyl-sn-glycerol 3-phosphate => CoA + 1,2-dianteisopentadecanoyl-sn-glycerol 3-phosphate in the cytosol. anteisopentadecanoyl-1-acylglycerol-3-phosphate O-acyltransferase (EC 2.3.1.51), no gene assigned.
- ATP + CoA + H+ + fa3 => PPi + AMP + fa3coa in the cytosol. FACOAL150(ISO) (EC 6.2.1.3), no gene assigned.
- Glycerol-3-phosphate + fa3coa => CoA + 1-isopentadecanoyl-sn-glycerol 3-phosphate in the cytosol. isopentadecanoyl-glycerol-3-phosphate O-acyltransferase (EC 2.3.1.15), no gene assigned.
- fa3coa + 1-isopentadecanoyl-sn-glycerol 3-phosphate => CoA + 1,2-diisopentadecanoyl-sn-glycerol 3-phosphate in the cytosol. isopentadecanoyl-1-acylglycerol-3-phosphate O-acyltransferase (EC 2.3.1.51), no gene assigned.
- ATP + CoA + H+ + fa6 => PPi + AMP + fa6coa in the cytosol. FACOAL160(ISO) (EC 6.2.1.3), no gene assigned.
- Glycerol-3-phosphate + fa6coa => CoA + 1-isohexadecanoyl-sn-glycerol 3-phosphate in the cytosol. isohexadecanoyl-glycerol-3-phosphate O-acyltransferase (EC 2.3.1.15), no gene assigned.
- fa6coa + 1-isohexadecanoyl-sn-glycerol 3-phosphate => CoA + 1,2-diisohexadecanoyl-sn-glycerol 3-phosphate in the cytosol. isohexadecanoyl-1-acylglycerol-3-phosphate O-acyltransferase (EC 2.3.1.51), no gene assigned.
- ATP + CoA + H+ + fa12 => PPi + AMP + fa12coa in the cytosol. FACOAL170(anteiso) (EC 6.2.1.3), no gene assigned.
- Glycerol-3-phosphate + fa12coa => CoA + 1-anteisoheptadecanoyl-sn-glycerol 3-phosphate in the cytosol. anteisoheptadecanoyl-glycerol-3-phosphate O-acyltransferase (EC 2.3.1.15), no gene assigned.
- fa12coa + 1-anteisoheptadecanoyl-sn-glycerol 3-phosphate => CoA + 1,2-dianteisoheptadecanoyl-sn-glycerol 3-phosphate in the cytosol. anteisoheptadecanoyl-1-acylglycerol-3-phosphate O-acyltransferase (EC 2.3.1.51), no gene assigned.
- ATP + CoA + H+ + fa11 => PPi + AMP + fa11coa in the cytosol. FACOAL170(ISO) (EC 6.2.1.3), no gene assigned.
- Glycerol-3-phosphate + fa11coa => CoA + 1-isoheptadecanoyl-sn-glycerol 3-phosphate in the cytosol. isoheptadecanoyl-glycerol-3-phosphate O-acyltransferase (EC 2.3.1.15), no gene assigned.
- fa11coa + 1-isoheptadecanoyl-sn-glycerol 3-phosphate => CoA + 1,2-diisoheptadecanoyl-sn-glycerol 3-phosphate in the cytosol. isoheptadecanoyl-1-acylglycerol-3-phosphate O-acyltransferase (EC 2.3.1.51), no gene assigned.
- H2S2O3 + O-Acetyl-L-serine + trdrd => Acetate + Sulfite + L-Cysteine + trdox in the cytosol. cysteine synthase (Thiosulfate) (EC 4.2.99.8, 2.5.1.47, 2.5.1.49), no gene assigned.
- NADH + NH3 + 2-Oxo acid => H2O + NAD + alpha-Amino acid in the cytosol. rxn05778 (EC 1.4.1.1, 1.4.1.2, 1.4.1.3, 1.4.1.4, 1.4.1.5, 1.4.1.7, 1.4.1.8, 1.4.1.9, 1.4.1.10, 1.4.1.12, 1.4.1.15, 1.4.1.19, 1.4.1.20), no gene assigned.